Selenocysteinyl-tRNA(Sec) biosynthesis in Thermoanaerobacter siderophilus SR4

Class: Aminoacyl-tRNA biosynthesis. Proteins placed by automatic annotation (unreviewed entries).

Sub-pathway: L-seryl-tRNA(Sec) from L-serine and tRNA(Sec)
Step 1 of 1: serine--tRNA ligase (EC 6.1.1.11). Genes: serS (ThesiDRAFT1_1286, I8QYQ0)
  tRNA(Ser) + L-serine + ATP = L-seryl-tRNA(Ser) + AMP + diphosphate + H(+) [RHEA:12292]
  tRNA(Sec) + L-serine + ATP = L-seryl-tRNA(Sec) + AMP + diphosphate + H(+) [RHEA:42580]
